One subsystem of EMBL GEMs Halomonas korlensis CGMCC 1 6981, a genome-scale metabolic model of Halomonas korlensis CGMCC 1 6981: 85 reactions and 56 genes.
The model file names no subsystems; reactions are grouped by the subsystem or pathway that their identifiers have in BiGG, VMH, KEGG or MetaCyc, so a group may be only a fragment of its pathway.

- AMP + ATP ⇌ 2 ADP in the cytosol. Adenylate kinase (EC 2.7.4.3), encoded by WP_089796678.1.
- AMP + GTP ⇌ ADP + GDP in the cytosol. Adentylate kinase (GTP) (EC 2.7.4.4), encoded by WP_089796678.1.
- ATP → CAMP + Diphosphate in the cytosol. Adenylate cyclase (EC 4.6.1.1), no gene assigned.
- CAMP + H2O → AMP + H+ in the cytosol. 3',5'-cyclic-nucleotide phosphodiesterase (EC 3.1.4.53), encoded by WP_089795042.1 or WP_089795460.1.
- Adenine + 5-Phospho-alpha-D-ribose 1-diphosphate → AMP + Diphosphate in the cytosol. Adenine phosphoribosyltransferase (EC 2.4.2.8), encoded by WP_089792106.1.
- 2 ATP + H+ → P1,P4-Bis(5'-adenosyl) tetraphosphate + Diphosphate in the cytosol. Ap4A synthetase (EC 2.7.7), encoded by WP_089794679.1.
- P1,P4-Bis(5'-adenosyl) tetraphosphate + H2O → 2 ADP + 2 H+ in the cytosol. Ap4A hydrolase (EC 3.6.1.41), encoded by WP_089796596.1.
- ATP + H+ + H2O → ITP + Ammonium in the cytosol. ATP amine hydrolysis (spontaneous) (EC 3.5.4.18), spontaneous (no gene).
- AMP + ITP ⇌ ADP + IDP in the cytosol. Adentylate kinase (ITP), encoded by WP_089796678.1.
- H2O + ITP → H+ + IDP + Phosphate in the cytosol. Nucleoside-triphosphatase (ITP) (EC 3.6.1.5), encoded by WP_089794999.1.
- H2O + ITP → H+ + IMP + Diphosphate in the cytosol. Nucleoside triphosphate pyrophosphorylase (itp) (EC 3.6.1.8), encoded by WP_089793753.1.
- H2O + IMP → Inosine + Phosphate in the cytosol. 5'-nucleotidase (IMP) (EC 3.1.3.5), encoded by WP_089793172.1.
- H2O + Inosine → Hypoxanthine + D-Ribose in the cytosol. Inosine hydrolase (EC 3.2.2.8), encoded by WP_089791858.1.
- H2O + Hypoxanthine + NAD+ → H+ + NADH + Xanthine in the cytosol. Hypoxanthine dehydrogenase (EC 1.17.1.4), encoded by WP_089796104.1 or WP_089796106.1 or (WP_089791993.1 and WP_089792662.1).
- H2O + NAD+ + Xanthine → H+ + NADH + Urate in the cytosol. Xanthine dehydrogenase (EC 1.17.1.4), encoded by WP_089796104.1 or WP_089796106.1 or (WP_089791993.1 and WP_089792662.1).
- Hypoxanthine + 5-Phospho-alpha-D-ribose 1-diphosphate → IMP + Diphosphate in the cytosol. Hypoxanthine phosphoribosyltransferase (Hypoxanthine) (EC 2.4.2.8), encoded by WP_089792072.1.
- Deoxyinosine + Phosphate ⇌ 2-Deoxy-D-ribose 1-phosphate + Hypoxanthine in the cytosol. Purine-nucleoside phosphorylase (Deoxyinosine) (EC 2.4.2.4), no gene assigned.
- Deoxyuridine + Phosphate ⇌ 2-Deoxy-D-ribose 1-phosphate + Uracil in the cytosol. Deoxyuridine phosphorylase (EC 2.4.2.4), no gene assigned.
- Deoxyguanosine + Phosphate ⇌ 2-Deoxy-D-ribose 1-phosphate + Guanine in the cytosol. Purine-nucleoside phosphorylase (Deoxyguanosine) (EC 2.4.2.4), no gene assigned.
- Guanine + H+ + H2O → Ammonium + Xanthine in the cytosol. Guanine deaminase (EC 3.5.4.3), encoded by WP_089791998.1.
- Guanine + 5-Phospho-alpha-D-ribose 1-diphosphate → GMP + Diphosphate in the cytosol. Guanine phosphoribosyltransferase (EC 2.4.2.8), encoded by WP_089792072.1.
- ATP + GMP ⇌ ADP + GDP in the cytosol. Guanylate kinase (GMP:ATP) (EC 2.7.4.8), encoded by WP_089793426.1 or WP_089793632.1.
- GMP + H2O → Guanosine + Phosphate in the cytosol. 5'-nucleotidase (GMP) (EC 3.1.3.5), encoded by WP_089793172.1.
- 5-Phospho-alpha-D-ribose 1-diphosphate + Uracil → Diphosphate + UMP in the cytosol. Uracil phosphoribosyltransferase (EC 2.4.2.9), encoded by WP_089792104.1.
- H2O + UMP → Phosphate + Uridine in the cytosol. 5'-nucleotidase (UMP) (EC 3.1.3.5), encoded by WP_089793172.1.
- ATP + UMP ⇌ ADP + UDP in the cytosol. UMP kinase (EC 2.7.4.4), encoded by WP_089794793.1 or WP_089796937.1.
- Cytosine + H+ + H2O → Ammonium + Uracil in the cytosol. Cytosine deaminase (EC 3.5.4.1), encoded by WP_089794247.1 or WP_089796729.1.
- ATP + CMP ⇌ ADP + CDP in the cytosol. Cytidylate kinase (CMP) (EC 2.7.4.25), encoded by WP_089796937.1.
- ATP + CDP ⇌ ADP + CTP in the cytosol. Nucleoside-diphosphate kinase (ATP:CDP) (EC 2.7.4.6), encoded by WP_089795420.1 or WP_089796678.1.
- CTP + H2O → CDP + H+ + Phosphate in the cytosol. Nucleoside-triphosphatase (CTP) (EC 3.6.1.5), encoded by WP_089794999.1.
- CDP + Reduced thioredoxin → DCDP + H2O + Oxidized thioredoxin in the cytosol. Ribonucleoside-diphosphate reductase (CDP) (EC 1.17.4.1), encoded by WP_089793884.1 or WP_089794835.1 or (WP_089797099.1 and WP_089797162.1).
- ATP + DCMP ⇌ ADP + DCDP in the cytosol. Cytidylate kinase (dCMP) (EC 2.7.4.25), encoded by WP_089796937.1.
- ATP + DCDP ⇌ ADP + DCTP in the cytosol. Nucleoside-diphosphate kinase (ATP:dCDP) (EC 2.7.4.6), encoded by WP_089795420.1 or WP_089796678.1.
- DCTP + H+ + H2O → DUTP + Ammonium in the cytosol. DCTP deaminase (EC 3.5.4.13), encoded by WP_089792141.1.
- DUTP + H2O → DUMP + H+ + Diphosphate in the cytosol. DUTP diphosphatase (EC 3.6.1.23), encoded by WP_089794651.1.
- DUMP + H2O → Deoxyuridine + Phosphate in the cytosol. 5'-nucleotidase (dUMP) (EC 3.1.3.89), encoded by WP_089793172.1.
- ATP + Deoxyuridine → ADP + DUMP + H+ in the cytosol. Deoxyuridine kinase (ATP:Deoxyuridine) (EC 2.7.1.21), no gene assigned.
- DUMP + 5,10-Methylenetetrahydrofolate → 7,8-Dihydrofolate + DTMP in the cytosol. Thymidylate synthase (EC 2.1.1.45), encoded by WP_089795098.1 or WP_089796699.1.
- ATP + DTMP ⇌ ADP + DTDP in the cytosol. DTMP kinase (EC 2.7.4.9), encoded by WP_089797058.1.
- ATP + DTDP ⇌ ADP + DTTP in the cytosol. Nucleoside-diphosphate kinase (ATP:dTDP) (EC 2.7.4.6), encoded by WP_089795420.1 or WP_089796678.1.
- DTTP + H2O → DTMP + H+ + Diphosphate in the cytosol. Nucleoside triphosphate pyrophosphorylase (dttp) (EC 3.6.1.19), encoded by WP_089797314.1.
- DTMP + H2O → Phosphate + Thymidine in the cytosol. 5'-nucleotidase (dTMP) (EC 3.1.3.89), encoded by WP_089793172.1.
- ATP + DUDP ⇌ ADP + DUTP in the cytosol. Nucleoside-diphosphate kinase (ATP:dUDP) (EC 2.7.4.6), encoded by WP_089795420.1 or WP_089796678.1.
- DCTP + H2O → DCMP + H+ + Diphosphate in the cytosol. Nucleoside triphosphate pyrophosphorylase (dctp) (EC 3.6.1.65), encoded by WP_089795557.1 or WP_089797031.1 or WP_089797314.1.
- DCMP + H2O → Deoxycytidine + Phosphate in the cytosol. 5'-nucleotidase (dCMP) (EC 3.1.3.89), encoded by WP_089793172.1.
- CDP + Glutaredoxin (reduced) → DCDP + Glutaredoxin (oxidized) + H2O in the cytosol. Ribonucleoside-diphosphate reductase (CDP) (glutaredoxin), encoded by (WP_089791898.1 and WP_089797099.1 and WP_089797162.1) or (WP_089795650.1 and WP_089797099.1 and WP_089797162.1).
- CTP + H2O → CMP + H+ + Diphosphate in the cytosol. Nucleoside triphosphate pyrophosphorylase (ctp) (EC 3.6.1.8), encoded by WP_089795557.1 or WP_089797031.1 or WP_089797314.1.
- 2 GTP → 2 Diphosphate + Cyclic diguanosine monophosphate in the cytosol. Diguanylate cyclase, encoded by WP_089792534.1 or WP_089793659.1 or WP_089793844.1 or WP_089793848.1 or WP_089794157.1 or WP_089795328.1 or WP_089795946.1 or WP_089796706.1 or WP_089797024.1 or WP_089797025.1 or WP_089797764.1.
- GTP + H+ + H2O → Ammonium + XTP in the cytosol. GTP amine hydrolysis (spontaneous), spontaneous (no gene).
- H2O + XTP → H+ + Diphosphate + Xanthosine 5'-phosphate in the cytosol. Nucleoside triphosphate pyrophosphorylase (xtp) (EC 3.6.1.66), encoded by WP_089793753.1.
- H2O + Xanthosine 5'-phosphate → Phosphate + Xanthosine in the cytosol. 5'-nucleotidase (XMP) (EC 3.1.3.5), encoded by WP_089793172.1.
- H2O + Xanthosine → D-Ribose + Xanthine in the cytosol. Xanthosine hydrolase (EC 3.2.2.1), encoded by WP_089791858.1.
- H2O + 5-Phosphoguanylyl(3->5)guanosine → 2 GMP + H+ in the cytosol. Linear diguanylate phosphodiesterase, no gene assigned.
- H+ + Malonate semialdehyde + NADPH → 3-Hydroxypropanoate + NADP+ in the cytosol. Malonic semialdehyde reductase (EC 1.1.1.298), encoded by WP_089796471.1 or WP_089796539.1.
- ATP + GDP ⇌ ADP + GTP in the cytosol. Nucleoside-diphosphate kinase (ATP:GDP) (EC 2.7.4.6), encoded by WP_089795420.1 or WP_089796678.1.
- ATP + UDP ⇌ ADP + UTP in the cytosol. Nucleoside-diphosphate kinase (ATP:UDP) (EC 2.7.4.6), encoded by WP_089795420.1 or WP_089796678.1.
- H2O + UTP → H+ + Diphosphate + UMP in the cytosol. Nucleoside triphosphate pyrophosphorylase (utp) (EC 3.6.1.8), encoded by WP_089797314.1.
- ATP + H+ + Nicotinate D-ribonucleotide ⇌ Deamino-NAD+ + Diphosphate in the cytosol. Nicotinate-nucleotide adenylyltransferase (EC 2.7.7.18), encoded by WP_089791863.1 or WP_089792410.1.
- CMP + H2O → Cytidine + Phosphate in the cytosol. 5'-nucleotidase (CMP) (EC 3.1.3.91), encoded by WP_089793172.1.
- AMP + H2O → Adenosine + Phosphate in the cytosol. 5'-nucleotidase (AMP) (EC 3.1.3.5), encoded by WP_089793172.1.
- Adenosine + H+ + H2O → Inosine + Ammonium in the cytosol. Adenosine deaminase (EC 3.5.4.4), encoded by WP_089792003.1.
- Adenosine + ATP → ADP + AMP + H+ in the cytosol. Adenosine kinase (EC 2.7.1.74), encoded by WP_089796678.1.
- GTP + H2O → GDP + H+ + Phosphate in the cytosol. Nucleoside-triphosphatase (GTP) (EC 3.6.5.6), encoded by WP_089794999.1.
- GTP + H2O → GMP + H+ + Diphosphate in the cytosol. Nucleoside triphosphate pyrophosphorylase (gtp) (EC 3.6.1.8), encoded by WP_089797031.1 or WP_089797314.1.
- ATP + H2O → AMP + H+ + Diphosphate in the cytosol. Nucleoside triphosphate pyrophosphorylase (atp) (EC 3.6.1.8), encoded by WP_089797314.1.
- ADP + Reduced thioredoxin → DADP + H2O + Oxidized thioredoxin in the cytosol. Ribonucleoside-diphosphate reductase (ADP) (EC 1.17.4.1), encoded by WP_089793884.1 or WP_089794835.1.
- ATP + DAMP ⇌ ADP + DADP in the cytosol. Deoxyadenylate kinase (EC 2.7.4.3), encoded by WP_089796594.1 or WP_089796678.1.
- ATP + DADP ⇌ ADP + DATP in the cytosol. Nucleoside-diphosphate kinase (ATP:dADP) (EC 2.7.4.6), encoded by WP_089795420.1 or WP_089796678.1.
- DATP + H+ + H2O → DITP + Ammonium in the cytosol. DATP amine hydrolysis (spontaneous), spontaneous (no gene).
- DITP + H2O → DIMP + H+ + Diphosphate in the cytosol. Nucleoside triphosphate pyrophosphorylase (ditp) (EC 3.6.1.66), encoded by WP_089793753.1.
- DIMP + H2O → Deoxyinosine + Phosphate in the cytosol. 5'-nucleotidase (dIMP), encoded by WP_089793172.1.
- DATP + H2O → DAMP + H+ + Diphosphate in the cytosol. Nucleoside triphosphate pyrophosphorylase (datp) (EC 3.6.1.19), encoded by WP_089797314.1.
- DAMP + H2O → Deoxyadenosine + Phosphate in the cytosol. 5'-nucleotidase (dAMP) (EC 3.1.3.89), encoded by WP_089793172.1.
- Deoxyadenosine + H+ + H2O → Deoxyinosine + Ammonium in the cytosol. Deoxyadenosine deaminase (EC 3.5.4.4), encoded by WP_089792003.1.
- ADP + Glutaredoxin (reduced) → DADP + Glutaredoxin (oxidized) + H2O in the cytosol. Ribonucleoside-diphosphate reductase (ADP) (glutaredoxin), encoded by (WP_089791898.1 and WP_089797099.1 and WP_089797162.1) or (WP_089795650.1 and WP_089797099.1 and WP_089797162.1).
- GDP + Reduced thioredoxin → DGDP + H2O + Oxidized thioredoxin in the cytosol. Ribonucleoside-diphosphate reductase (GDP) (EC 1.17.4.1), encoded by WP_089793884.1 or WP_089794835.1 or (WP_089797099.1 and WP_089797162.1).
- ATP + DGMP ⇌ ADP + DGDP in the cytosol. Deoxyguanylate kinase (dGMP:ATP) (EC 2.7.4.8), encoded by WP_089793426.1 or WP_089793632.1.
- ATP + DGDP ⇌ ADP + DGTP in the cytosol. Nucleoside-diphosphate kinase (ATP:dGDP) (EC 2.7.4.6), encoded by WP_089795420.1 or WP_089796678.1.
- DGTP + H2O → DGMP + H+ + Diphosphate in the cytosol. Nucleoside triphosphate pyrophosphorylase (dgtp) (EC 3.6.1.19), encoded by WP_089797031.1 or WP_089797314.1.
- DGMP + H2O → Deoxyguanosine + Phosphate in the cytosol. 5'-nucleotidase (dGMP) (EC 3.1.3.89), encoded by WP_089793172.1.
- DGTP + H2O → Deoxyguanosine + Inorganic triphosphate in the cytosol. Nucleoside triphosphate tripolyhydrolase (EC 3.1.5.1), encoded by WP_089794086.1.
- GDP + Glutaredoxin (reduced) → DGDP + Glutaredoxin (oxidized) + H2O in the cytosol. Ribonucleoside-diphosphate reductase (GDP) (glutaredoxin), encoded by (WP_089791898.1 and WP_089797099.1 and WP_089797162.1) or (WP_089795650.1 and WP_089797099.1 and WP_089797162.1).
- Reduced thioredoxin + UDP → DUDP + H2O + Oxidized thioredoxin in the cytosol. Ribonucleoside-diphosphate reductase (UDP) (EC 1.17.4.1), encoded by WP_089793884.1 or WP_089794835.1.
- Glutaredoxin (reduced) + UDP → DUDP + Glutaredoxin (oxidized) + H2O in the cytosol. Ribonucleoside-diphosphate reductase (UDP) (glutaredoxin), encoded by (WP_089791898.1 and WP_089797099.1 and WP_089797162.1) or (WP_089795650.1 and WP_089797099.1 and WP_089797162.1).
- ATP + Reduced thioredoxin → DATP + H2O + Oxidized thioredoxin in the cytosol. Ribonucleoside triphosphate reductase  ATP (EC 1.17.4.2), no gene assigned.

Genes: WP_089792003.1, WP_089796678.1, WP_089792106.1, WP_089796596.1, WP_089794679.1, WP_089794247.1, WP_089796729.1, WP_089796937.1, WP_089796594.1, WP_089792141.1, WP_089793426.1, WP_089793632.1, WP_089792534.1, WP_089793659.1, WP_089793844.1, WP_089793848.1, WP_089794157.1, WP_089795328.1, WP_089795946.1, WP_089796706.1, WP_089797024.1, WP_089797025.1, WP_089797764.1, WP_089797058.1, WP_089794651.1, WP_089791998.1, WP_089792072.1, WP_089796104.1, WP_089796106.1, WP_089791993.1, WP_089792662.1, WP_089791858.1, WP_089796471.1, WP_089796539.1, WP_089795420.1, WP_089791863.1, WP_089792410.1, WP_089793172.1, WP_089794999.1, WP_089797031.1, WP_089797314.1, WP_089793753.1, WP_089795557.1, WP_089794086.1, WP_089795042.1, WP_089795460.1, WP_089793884.1, WP_089794835.1, WP_089791898.1, WP_089797099.1, WP_089797162.1, WP_089795650.1, WP_089795098.1, WP_089796699.1, WP_089794793.1, WP_089792104.1

Subsystem: Nucleotide Salvage Pathway